Chorismate biosynthesis in Sulfurimonas autotrophica DSM 16294

Class: Metabolic intermediate biosynthesis. Proteins placed by automatic annotation (unreviewed entries).

Sub-pathway: chorismate from D-erythrose 4-phosphate and phosphoenolpyruvate
Step 2 of 7: 3-dehydroquinate synthase (EC 4.2.3.4). Genes: aroB (Saut_1267, E0UTF0)
  7-phospho-2-dehydro-3-deoxy-D-arabino-heptonate = 3-dehydroquinate + phosphate [RHEA:21968]
Step 3 of 7: 3-dehydroquinate dehydratase (EC 4.2.1.10). Genes: aroQ (Saut_0711, E0UQF8)
  3-dehydroquinate = 3-dehydroshikimate + H2O [RHEA:21096]
Step 4 of 7: shikimate dehydrogenase (NADP(+)) (EC 1.1.1.25). Genes: aroE (Saut_1408, E0UU80)
  shikimate + NADP(+) = 3-dehydroshikimate + NADPH + H(+) [RHEA:17737]
Step 5 of 7: shikimate kinase (EC 2.7.1.71). Genes: aroK (Saut_1627, E0UPE4)
  shikimate + ATP = 3-phosphoshikimate + ADP + H(+) [RHEA:13121]
Step 6 of 7: 3-phosphoshikimate 1-carboxyvinyltransferase (EC 2.5.1.19). Genes: aroA (Saut_0917, E0URM2)
  3-phosphoshikimate + phosphoenolpyruvate = 5-O-(1-carboxyvinyl)-3-phosphoshikimate + phosphate [RHEA:21256]
Step 7 of 7: chorismate synthase (EC 4.2.3.5). Genes: aroC (Saut_2103, E0URY1)
  5-O-(1-carboxyvinyl)-3-phosphoshikimate = chorismate + phosphate [RHEA:21020]
